Organism: Gallibacterium genomosp. 2. Proteins placed by automatic annotation (unreviewed entries).

Member: pyridoxal 5'-phosphate synthase (glutamine hydrolyzing) (EC 4.3.3.6). Genes: pdxS (P375_07185, A0A0A2XM78)
  aldehydo-D-ribose 5-phosphate + D-glyceraldehyde 3-phosphate + L-glutamine = pyridoxal 5'-phosphate + L-glutamate + phosphate + 3 H2O + H(+) [RHEA:31507]
Member: pyridoxal 5'-phosphate synthase (glutamine hydrolyzing) (EC 4.3.3.6); glutaminase (EC 3.5.1.2). Genes: pdxT (P375_07180, A0A0A2Y2R3)
  aldehydo-D-ribose 5-phosphate + D-glyceraldehyde 3-phosphate + L-glutamine = pyridoxal 5'-phosphate + L-glutamate + phosphate + 3 H2O + H(+) [RHEA:31507]
  L-glutamine + H2O = L-glutamate + NH4(+) [RHEA:15889]

Pathway: pyridoxal 5'-phosphate biosynthesis (cofactor biosynthesis) in Gallibacterium genomosp. 2.
